AGORA2 Candidatus Saccharimonas aalborgensis: Exchange/demand reaction
Organism: Candidatus Saccharimonas aalborgensis
102 reactions and 80 genes.

- ATP + H2O -> ADP + H+ + phosphate in the cytosol. Demand for ATP, Cytosolic, no gene assigned.
- -> DNA replication in the cytosol. DNA replication, encoded by Candidatus_Saccharimonas_aalborgensis.RAST.CDS.594 and Candidatus_Saccharimonas_aalborgensis.RAST.CDS.947 and Candidatus_Saccharimonas_aalborgensis.RAST.CDS.212 and Candidatus_Saccharimonas_aalborgensis.RAST.CDS.693 and unknown genes and Candidatus_Saccharimonas_aalborgensis.RAST.CDS.694 and Candidatus_Saccharimonas_aalborgensis.RAST.CDS.826 and unknown genes and Candidatus_Saccharimonas_aalborgensis.RAST.CDS.526 and unknown genes and (Candidatus_Saccharimonas_aalborgensis.RAST.CDS.913 or Candidatus_Saccharimonas_aalborgensis.RAST.CDS.279) and unknown gene and Candidatus_Saccharimonas_aalborgensis.RAST.CDS.73 and Candidatus_Saccharimonas_aalborgensis.RAST.CDS.641 and Candidatus_Saccharimonas_aalborgensis.RAST.CDS.715 and Candidatus_Saccharimonas_aalborgensis.RAST.CDS.525 and unknown genes.
- -> Protein biosynthesis in the cytosol. Protein biosynthesis, encoded by Candidatus_Saccharimonas_aalborgensis.RAST.CDS.45 and unknown genes and Candidatus_Saccharimonas_aalborgensis.RAST.CDS.1019 and unknown gene and Candidatus_Saccharimonas_aalborgensis.RAST.CDS.1008 and Candidatus_Saccharimonas_aalborgensis.RAST.CDS.940 and unknown gene and Candidatus_Saccharimonas_aalborgensis.RAST.CDS.762 and Candidatus_Saccharimonas_aalborgensis.RAST.CDS.747 and Candidatus_Saccharimonas_aalborgensis.RAST.CDS.1026 and Candidatus_Saccharimonas_aalborgensis.RAST.CDS.1023 and Candidatus_Saccharimonas_aalborgensis.RAST.CDS.524 and Candidatus_Saccharimonas_aalborgensis.RAST.CDS.868 and Candidatus_Saccharimonas_aalborgensis.RAST.CDS.140 and unknown gene and Candidatus_Saccharimonas_aalborgensis.RAST.CDS.1017 and Candidatus_Saccharimonas_aalborgensis.RAST.CDS.640 and Candidatus_Saccharimonas_aalborgensis.RAST.CDS.642 and Candidatus_Saccharimonas_aalborgensis.RAST.CDS.555 and Candidatus_Saccharimonas_aalborgensis.RAST.CDS.1033 and Candidatus_Saccharimonas_aalborgensis.RAST.CDS.1018 and Candidatus_Saccharimonas_aalborgensis.RAST.CDS.363 and Candidatus_Saccharimonas_aalborgensis.RAST.CDS.1044 and Candidatus_Saccharimonas_aalborgensis.RAST.CDS.1036 and Candidatus_Saccharimonas_aalborgensis.RAST.CDS.966 and Candidatus_Saccharimonas_aalborgensis.RAST.CDS.1029 and Candidatus_Saccharimonas_aalborgensis.RAST.CDS.676 and Candidatus_Saccharimonas_aalborgensis.RAST.CDS.80 and Candidatus_Saccharimonas_aalborgensis.RAST.CDS.1037 and unknown genes and Candidatus_Saccharimonas_aalborgensis.RAST.CDS.78 and Candidatus_Saccharimonas_aalborgensis.RAST.CDS.273 and Candidatus_Saccharimonas_aalborgensis.RAST.CDS.580 and unknown gene and Candidatus_Saccharimonas_aalborgensis.RAST.CDS.150 and Candidatus_Saccharimonas_aalborgensis.RAST.CDS.953 and Candidatus_Saccharimonas_aalborgensis.RAST.CDS.1031 and Candidatus_Saccharimonas_aalborgensis.RAST.CDS.744 and Candidatus_Saccharimonas_aalborgensis.RAST.CDS.1000 and Candidatus_Saccharimonas_aalborgensis.RAST.CDS.1005 and Candidatus_Saccharimonas_aalborgensis.RAST.CDS.115 and unknown gene and Candidatus_Saccharimonas_aalborgensis.RAST.CDS.624 and Candidatus_Saccharimonas_aalborgensis.RAST.CDS.777 and Candidatus_Saccharimonas_aalborgensis.RAST.CDS.65 and unknown gene and Candidatus_Saccharimonas_aalborgensis.RAST.CDS.1003 and unknown genes and Candidatus_Saccharimonas_aalborgensis.RAST.CDS.730 and unknown gene and Candidatus_Saccharimonas_aalborgensis.RAST.CDS.1021 and unknown gene and Candidatus_Saccharimonas_aalborgensis.RAST.CDS.1007 and Candidatus_Saccharimonas_aalborgensis.RAST.CDS.1004 and Candidatus_Saccharimonas_aalborgensis.RAST.CDS.1032 and Candidatus_Saccharimonas_aalborgensis.RAST.CDS.1025 and Candidatus_Saccharimonas_aalborgensis.RAST.CDS.81 and Candidatus_Saccharimonas_aalborgensis.RAST.CDS.1022 and Candidatus_Saccharimonas_aalborgensis.RAST.CDS.758 and Candidatus_Saccharimonas_aalborgensis.RAST.CDS.18 and Candidatus_Saccharimonas_aalborgensis.RAST.CDS.26 and Candidatus_Saccharimonas_aalborgensis.RAST.CDS.400 and unknown gene and Candidatus_Saccharimonas_aalborgensis.RAST.CDS.684 and unknown gene and Candidatus_Saccharimonas_aalborgensis.RAST.CDS.19 and Candidatus_Saccharimonas_aalborgensis.RAST.CDS.1028 and Candidatus_Saccharimonas_aalborgensis.RAST.CDS.1016 and Candidatus_Saccharimonas_aalborgensis.RAST.CDS.1010 and Candidatus_Saccharimonas_aalborgensis.RAST.CDS.266 and Candidatus_Saccharimonas_aalborgensis.RAST.CDS.119 and Candidatus_Saccharimonas_aalborgensis.RAST.CDS.1009 and Candidatus_Saccharimonas_aalborgensis.RAST.CDS.954 and unknown gene.
- -> RNA transcription in the cytosol. RNA transcription, encoded by unknown gene and Candidatus_Saccharimonas_aalborgensis.RAST.CDS.52 and Candidatus_Saccharimonas_aalborgensis.RAST.CDS.22 and Candidatus_Saccharimonas_aalborgensis.RAST.CDS.595 and Candidatus_Saccharimonas_aalborgensis.RAST.CDS.145 and Candidatus_Saccharimonas_aalborgensis.RAST.CDS.21 and unknown genes and Candidatus_Saccharimonas_aalborgensis.RAST.CDS.143 and Candidatus_Saccharimonas_aalborgensis.RAST.CDS.1006 and unknown genes.
Boundary reactions, cytosol, leaves the system: 5-deoxyribose; L-homocysteine.
Boundary reactions, cytosol, both ways: 4,5-dihydroxy-2,3-pentanedione; Produced biomass; Peptidoglycan polymer (n-1 subunits).
Boundary reactions, extracellular space, both ways: 1,2-Diacyl-sn-glycerol (dioctadecanoyl, n-C18:0); meso-2,6-Diaminoheptanedioate; 4-hydroxybenzoate; Acetate; N-acetyl-D-glucosamine; N-acetyl-D-mannosamine; Adenine; L-alanine; L-alanyl-L-aspartate; L-alanyl-L-glutamine; L-alanyl-L-glutamate; L-alanylglycine; L-alanyl-L-histidine; L-alanyl-L-leucine; L-alanyl-L-threonine; S-Adenosyl-L-methionine; L-arginine; L-asparagine; L-aspartate; calcium(2+); Cadmium; L-cysteinylglycine; Chloride; CMP; Carbon dioxide; Coenzyme A; Co2+; Cu2+; Fe2+; Fe3+; Folate; D-glucose; L-glutamine; Glycyl-L-asparagine; Glycyl-L-aspartate; Glycerol; Glycerol 3-phosphate; Gly-Cys; Glycyl-L-glutamine; Glycyl-L-glutamate; Glycylleucine; Glycyl-L-methionine; Glycylphenylalanine; Glycylproline; Glycyl-L-tyrosine; Guanosine; GTP; proton; Hydrogen; Water; Hydrogen peroxide; Hg2+; L-histidine; L-isoleucine; potassium; lanosterol; L-leucine; Maltose; L-methionine; L-methionyl-L-alanine; magnesium; Mn2+; Menaquinone 7; Nitrogen; Nitrous oxide; Nicotinate; Nicotinamide adenine dinucleotide phosphate; Ammonium; Nitric oxide; Nitrite; O2; octadecanoate (n-C18:0); Lead; L-phenylalanine; Protoheme; (R)-Pantothenate; L-proline; Putrescine; Pyridoxal; Riboflavin; Siroheme; sulfate; Spermidine; starch, structure 1 (1,6-{7[1,4-Glc], 4[1,4-Glc]}); starch, structure 2 (1,6-{2[1,4-Glc], [1,4-Glc]}); Succinate; Thiamin; L-threonine; L-tryptophan; L-tyrosine; uracil; L-valine; Zinc.

Genes: Candidatus_Saccharimonas_aalborgensis.RAST.CDS.594, Candidatus_Saccharimonas_aalborgensis.RAST.CDS.947, Candidatus_Saccharimonas_aalborgensis.RAST.CDS.212, Candidatus_Saccharimonas_aalborgensis.RAST.CDS.693, Candidatus_Saccharimonas_aalborgensis.RAST.CDS.694, Candidatus_Saccharimonas_aalborgensis.RAST.CDS.826, Candidatus_Saccharimonas_aalborgensis.RAST.CDS.526, Candidatus_Saccharimonas_aalborgensis.RAST.CDS.913, Candidatus_Saccharimonas_aalborgensis.RAST.CDS.279, Candidatus_Saccharimonas_aalborgensis.RAST.CDS.73, Candidatus_Saccharimonas_aalborgensis.RAST.CDS.641, Candidatus_Saccharimonas_aalborgensis.RAST.CDS.715, Candidatus_Saccharimonas_aalborgensis.RAST.CDS.525, Candidatus_Saccharimonas_aalborgensis.RAST.CDS.45, Candidatus_Saccharimonas_aalborgensis.RAST.CDS.1019, Candidatus_Saccharimonas_aalborgensis.RAST.CDS.1008, Candidatus_Saccharimonas_aalborgensis.RAST.CDS.940, Candidatus_Saccharimonas_aalborgensis.RAST.CDS.762, Candidatus_Saccharimonas_aalborgensis.RAST.CDS.747, Candidatus_Saccharimonas_aalborgensis.RAST.CDS.1026, Candidatus_Saccharimonas_aalborgensis.RAST.CDS.1023, Candidatus_Saccharimonas_aalborgensis.RAST.CDS.524, Candidatus_Saccharimonas_aalborgensis.RAST.CDS.868, Candidatus_Saccharimonas_aalborgensis.RAST.CDS.140, Candidatus_Saccharimonas_aalborgensis.RAST.CDS.1017, Candidatus_Saccharimonas_aalborgensis.RAST.CDS.640, Candidatus_Saccharimonas_aalborgensis.RAST.CDS.642, Candidatus_Saccharimonas_aalborgensis.RAST.CDS.555, Candidatus_Saccharimonas_aalborgensis.RAST.CDS.1033, Candidatus_Saccharimonas_aalborgensis.RAST.CDS.1018, Candidatus_Saccharimonas_aalborgensis.RAST.CDS.363, Candidatus_Saccharimonas_aalborgensis.RAST.CDS.1044, Candidatus_Saccharimonas_aalborgensis.RAST.CDS.1036, Candidatus_Saccharimonas_aalborgensis.RAST.CDS.966, Candidatus_Saccharimonas_aalborgensis.RAST.CDS.1029, Candidatus_Saccharimonas_aalborgensis.RAST.CDS.676, Candidatus_Saccharimonas_aalborgensis.RAST.CDS.80, Candidatus_Saccharimonas_aalborgensis.RAST.CDS.1037, Candidatus_Saccharimonas_aalborgensis.RAST.CDS.78, Candidatus_Saccharimonas_aalborgensis.RAST.CDS.273, Candidatus_Saccharimonas_aalborgensis.RAST.CDS.580, Candidatus_Saccharimonas_aalborgensis.RAST.CDS.150, Candidatus_Saccharimonas_aalborgensis.RAST.CDS.953, Candidatus_Saccharimonas_aalborgensis.RAST.CDS.1031, Candidatus_Saccharimonas_aalborgensis.RAST.CDS.744, Candidatus_Saccharimonas_aalborgensis.RAST.CDS.1000, Candidatus_Saccharimonas_aalborgensis.RAST.CDS.1005, Candidatus_Saccharimonas_aalborgensis.RAST.CDS.115, Candidatus_Saccharimonas_aalborgensis.RAST.CDS.624, Candidatus_Saccharimonas_aalborgensis.RAST.CDS.777, Candidatus_Saccharimonas_aalborgensis.RAST.CDS.65, Candidatus_Saccharimonas_aalborgensis.RAST.CDS.1003, Candidatus_Saccharimonas_aalborgensis.RAST.CDS.730, Candidatus_Saccharimonas_aalborgensis.RAST.CDS.1021, Candidatus_Saccharimonas_aalborgensis.RAST.CDS.1007, Candidatus_Saccharimonas_aalborgensis.RAST.CDS.1004, Candidatus_Saccharimonas_aalborgensis.RAST.CDS.1032, Candidatus_Saccharimonas_aalborgensis.RAST.CDS.1025, Candidatus_Saccharimonas_aalborgensis.RAST.CDS.81, Candidatus_Saccharimonas_aalborgensis.RAST.CDS.1022, Candidatus_Saccharimonas_aalborgensis.RAST.CDS.758, Candidatus_Saccharimonas_aalborgensis.RAST.CDS.18, Candidatus_Saccharimonas_aalborgensis.RAST.CDS.26, Candidatus_Saccharimonas_aalborgensis.RAST.CDS.400, Candidatus_Saccharimonas_aalborgensis.RAST.CDS.684, Candidatus_Saccharimonas_aalborgensis.RAST.CDS.19, Candidatus_Saccharimonas_aalborgensis.RAST.CDS.1028, Candidatus_Saccharimonas_aalborgensis.RAST.CDS.1016, Candidatus_Saccharimonas_aalborgensis.RAST.CDS.1010, Candidatus_Saccharimonas_aalborgensis.RAST.CDS.266, Candidatus_Saccharimonas_aalborgensis.RAST.CDS.119, Candidatus_Saccharimonas_aalborgensis.RAST.CDS.1009, Candidatus_Saccharimonas_aalborgensis.RAST.CDS.954, Candidatus_Saccharimonas_aalborgensis.RAST.CDS.52, Candidatus_Saccharimonas_aalborgensis.RAST.CDS.22, Candidatus_Saccharimonas_aalborgensis.RAST.CDS.595, Candidatus_Saccharimonas_aalborgensis.RAST.CDS.145, Candidatus_Saccharimonas_aalborgensis.RAST.CDS.21, Candidatus_Saccharimonas_aalborgensis.RAST.CDS.143, Candidatus_Saccharimonas_aalborgensis.RAST.CDS.1006